Exchange and demand reactions in Winogradskyella jejuensis DSM 25330
Subsystem of EMBL GEMs Winogradskyella jejuensis DSM 25330, a genome-scale metabolic model of Winogradskyella jejuensis DSM 25330. It holds 129 reactions.

Boundary reactions, extracellular space, both ways: D-Glucose; H2O; 1,4-alpha-D-glucan; H+; Bicarbonate; 2-Oxobutanoate; 2-Phosphoglycolate; 3,4-Dihydroxybenzoate; L-Leucine; 3-Methylbutanoic acid; 4-Aminobenzoate; 4-Hydroxybenzoate; L-Alanine; Chloride; 4-Aminobutanoate; Acetoacetate; Acetaldehyde; Acetate; Phosphate; Adenosine; Ammonium; L-Malate; L-Asparagine; D-Alanine; L-Glutamine; Glycine; L-Arginine; Allantoin; Maltose; Amylose (n=300 repeat units, alpha-1,4-glc); Fe3+; L-Lysine; Ornithine; L-Aspartate; Arsenite; Arsenate; Potassium; Methanol; Butanol; Butyrate (n-C4:0); Benzoate; Calcium; Catechol; Citrate; Magnesium; Mn2+; Co2+; Zinc; Formate; Oxalate; CO2; Cu2+; O2; L-Glutamate; Cytidine; Deoxyadenosine; Decanoate (n-C10:0); Deoxycytidine; D-Serine; Deoxyuridine; Phosphoethanolamine KDO(2)-lipid (A); Ethanol; H2; Fe2+; D-Glucose 1-phosphate; Sn-Glycero-3-phosphoethanolamine; Glycerophosphoglycerol; Alpha-D-Galactose 1-phosphate; D-Galactose; Reduced glutathione; D-Gluconate; D-Glucuronate; Beta-1,3/1,4-glucan (Barley, n=6, Glc beta1->3,4 Glc); Beta-1,3/1,4-glucan (Barley, n=4, Glc beta1->3,4 Glc); D-Glyceraldehyde; Glycolate; Glycogen (n=1500 repeat units) (glc alpha 1,4/6 glc); Glycerol; Oxidized glutathione; Hydrogen peroxide; Guanine; Hydrogen sulfide; 4-Hydroxyphenylacetate; Hypoxanthine; Hexanoate (n-C6:0); Isobutyrate; L-Isoleucine; Myo-Inositol; KDO(2)-lipid IV(A); L-alanine-L-glutamate; L-Lactate; Laminaribiose; Laminarin (n=30 repeat units, beta -1,3 glc); Maltoheptaose; D-Mannose 6-phosphate; Mannotetraose; Melibiose; Molybdate; Undecaprenyl diphosphate; Nitrite; Nitrate; Uridine; Undecaprenyl diphosphate galactose-rhamnose-mannose-abequose-acetyl; Octanoate (n-C8:0); Propionate (n-C3:0); 1-Propanol; L-Prolinylglycine; Putrescine; Pyridoxine; Pyruvate; Sulfate; L-Valine; Urea; Salmochelin-S4-Fe-III; Salmochelin-S4; Sulfur; Sucrose; Thiamin; Thymidine; Toluene; Trehalose; Undecaprenyl phosphate; Xanthine; Xylan (12 backbone units, 3 glcur side chain); Xylan (4 backbone units, 1 glcur side chain); Xylan (8 backbone units, 2 glcur side chain).
Boundary reactions, cytosol, leaves the system: 5'-deoxyribose; Bis-molybdopterin guanine dinucleotide; Heme O.